One subsystem of AGORA2 Enterococcus hirae ATCC 9790, a genome-scale metabolic model of Enterococcus hirae ATCC 9790, version 2.01: 10 reactions and 13 genes.

1. aspartate-semialdehyde dehydrogenase, EC 1.2.1.11
   L-Aspartate 4-semialdehyde + NADP+ + phosphate ⇌ 4-Phospho-L-aspartate + H+ + NADPH  (cytosol)
   Genes: 768486.3.590_2.peg

2. aspartate kinase, EC 2.7.2.4
   L-aspartate + ATP ⇌ 4-Phospho-L-aspartate + ADP  (cytosol)
   Genes: 768486.3.589.peg

3. choline dehydrogenase, EC 1.1.1.-, 1.1.1.1
   Choline + NAD+ → betaine aldehyde + H+ + NADH  (cytosol)
   Genes: g.27747.CDS.959 or g.27747.CDS.2648 or g.27747.CDS.109

4. L-Serine hydro-lyase (adding homocysteine)
   Hydrogen sulfide + L-serine → L-cysteine + H2O  (cytosol)
   Genes: g.27747.CDS.107

5. glycine cleavage complex, EC 2.1.2.10
   S-Aminomethyldihydrolipoylprotein + 5,6,7,8-Tetrahydrofolate → Dihydrolipolprotein + 5,10-Methylenetetrahydrofolate + Ammonium  (cytosol)
   Genes: (g.27747.CDS.936 and unknown gene) or g.27747.CDS.2198

6. glycine-cleavage complex, EC 1.8.1.4
   Dihydrolipolprotein + NAD+ → H+ + Lipoylprotein + NADH  (cytosol)
   Genes: (unknown gene and g.27747.CDS.936) or (g.27747.CDS.936 and unknown genes

7. Glycine Hydroxymethyltransferase, Reversible, EC 2.1.2.1
   L-serine + 5,6,7,8-Tetrahydrofolate ⇌ Glycine + H2O + 5,10-Methylenetetrahydrofolate  (cytosol)
   Genes: 768486.3.375.peg

8. glycine C-acetyltransferase, EC 2.3.1.29
   Acetyl-CoA + Glycine ⇌ L-2-amino-3-oxobutanoic acid + CoA  (cytosol)
   Genes: 768486.3.2323_4.peg

9. 3-Phospho-D-glycerateNAD+ 2-oxidoreductase, EC 1.1.1.95
   3-Phospho-D-glycerate + NAD+ ⇌ 3-phosphonatooxypyruvate(3-) + H+ + NADH  (cytosol)
   Genes: 768486.3.2643.peg or 768486.3.7.peg

10. L-threonine dehydrogenase, EC 1.1.1.103
   NAD+ + L-threonine → L-2-amino-3-oxobutanoic acid + H+ + NADH  (cytosol)
   Genes: 768486.3.2322.peg

Subsystem: Glycine, serine, alanine, and threonine metabolism